Organism: Phyllostachys edulis
Source: MapMan bin assignment (PLAZA 5.0)

Genes assigned to this bin (2):
- PH02Gene27259
- PH02Gene37796

MapMan bin: Protein translocation > nucleus > nucleocytoplasmic transport > nuclear pore complex (NPC) > outer ring > scaffold nucleoporin (ELYS)
Identifier: 23.5.1.1.1.10
Parent bin: Protein translocation > nucleus > nucleocytoplasmic transport > nuclear pore complex (NPC) > outer ring
